Organism: Homo sapiens

Predicted complexes listed under this subunit:
CLCN4, [this subunit], TMEM9 [hu.MAP3]
[this subunit], NEK6, MARCHF5, LAMP3 [hu.MAP2]
[this subunit], NEK6 [hu.MAP, hu.MAP2, hu.MAP3]
ANKS6, ANKS3, [this subunit], NEK6, ZNF214 [hu.MAP3]
GALNT4, [this subunit], NEK6, MARCHF5, LAMP3 [hu.MAP2]
ANKS6, ANKS3, NEK8, [this subunit], BICC1, NEK6 [hu.MAP3]
ANKS6, ANKS3, NEK8, [this subunit], BICC1, NEK6, ZNF214 [hu.MAP3]

Subunit: NEK7